Bacteriochlorophyll biosynthesis in Tateyamaria omphalii

Class: Porphyrin-containing compound metabolism. Proteins placed by automatic annotation (unreviewed entries).

Member: magnesium chelatase (EC 6.6.1.1). Genes: BWR18_20185 (A0A1P8N1J9)
  protoporphyrin IX + Mg(2+) + ATP + H2O = Mg-protoporphyrin IX + ADP + phosphate + 3 H(+) [RHEA:13961]
Member: chlorophyllide a reductase (EC 1.3.7.15). Genes: BWR18_20255 (A0A1P8N1J4)
  3-deacetyl-3-(1-hydroxyethyl)bacteriochlorophyllide a + 2 oxidized [2Fe-2S]-[ferredoxin] + ADP + phosphate = 3-devinyl-3-(1-hydroxyethyl)chlorophyllide a + 2 reduced [2Fe-2S]-[ferredoxin] + ATP + H2O + H(+) [RHEA:48948]
  3-deacetyl-3-vinylbacteriochlorophyllide a + 2 oxidized [2Fe-2S]-[ferredoxin] + ADP + phosphate = chlorophyllide a + 2 reduced [2Fe-2S]-[ferredoxin] + ATP + H2O + H(+) [RHEA:37051]
  bacteriochlorophyllide a + 2 oxidized [2Fe-2S]-[ferredoxin] + ADP + phosphate = 3-acetyl-3-devinylchlorophyllide a + 2 reduced [2Fe-2S]-[ferredoxin] + ATP + H2O + H(+) [RHEA:48944]
Other members. Genes: BWR18_20250 (A0A1P8N1K9)
